Protein glycosylation in Butyrivibrio proteoclasticus

Class: Protein modification. Proteins placed by automatic annotation (unreviewed entries).

Member: alpha-1,3-mannosyl-glycoprotein 2-beta-N-acetylglucosaminyltransferase (EC 2.4.1.101). Genes: SAMN04487928_10188 (A0A1I5PNZ7)
  N(4)-(alpha-D-Man-(1->3)-[alpha-D-Man-(1->3)-[alpha-D-Man-(1->6)]-alpha-D-Man-(1->6)]-beta-D-Man-(1->4)-beta-D-GlcNAc-(1->4)-beta-D-GlcNAc)-L-asparaginyl-[protein] (N-glucan mannose isomer 5A1,2) + UDP-N-acetyl-alpha-D-glucosamine = N(4)-{beta-D-GlcNAc-(1->2)-alpha-D-Man-(1->3)-[alpha-D-Man-(1->3)-[alpha-D-Man-(1->6)]-alpha-D-Man-(1->6)]-beta-D-Man-(1->4)-beta-D-GlcNAc-(1->4)-beta-D-GlcNAc}-L-asparaginyl-[protein] + UDP + H(+) [RHEA:11456]
